MapMan bin: RNA biosynthesis > RNA polymerase II-dependent transcription > upstream transcription pausing > regulatory protein (BDR)
Species: Beta vulgaris
Database: MapMan bin assignment (PLAZA 5.0)
Identifier: 15.3.7.1
Parent bin: RNA biosynthesis > RNA polymerase II-dependent transcription > upstream transcription pausing

Genes assigned to this bin (1):
- EL10Ac2g02541
